Steroid degradation - Comamonas testosteroni TK102
KEGG pathway ctes00984
Organism: Comamonas testosteroni TK102 (Prokaryotes > Bacteria > Betaproteobacteria > Comamonas)
Derived from the reference map by orthology, which does not show that the pathway is active here.
Only part of this genome's gene assignments is listed here.
Class: Metabolism > Xenobiotics biodegradation and metabolism

Reactions:
- Androstenedione => Androsta-1,4-diene-3,17-dione. Androstenedione + Acceptor <=> Androsta-1,4-diene-3,17-dione + Reduced acceptor (R09884, EC 1.3.99.4). Catalysed by 3-oxosteroid 1-dehydrogenase: O987_07760.
- Androsta-1,4-diene-3,17-dione => 9alpha-Hydroxyandrosta-1,4-diene-3,17-dione. Androsta-1,4-diene-3,17-dione + 2 Reduced ferredoxin + 2 H+ + Oxygen <=> 9alpha-Hydroxyandrosta-1,4-diene-3,17-dione + 2 Oxidized ferredoxin + H2O (R09860, EC 1.14.15.30). Catalysed by 3-ketosteroid 9alpha-monooxygenase subunit A: O987_07520; 3-ketosteroid 9alpha-monooxygenase subunit B: O987_07770.
- 3-Hydroxy-9,10-secoandrosta-1,3,5(10)-triene-9,17-dione => 3,4-Dihydroxy-9,10-secoandrosta-1,3,5(10)-triene-9,17-dione. 3-Hydroxy-9,10-secoandrosta-1,3,5(10)-triene-9,17-dione + Reduced FMN + Oxygen <=> 3,4-Dihydroxy-9,10-secoandrosta-1,3,5(10)-triene-9,17-dione + FMN + H2O (R09819, EC 1.14.14.12). Catalysed by 3-hydroxy-9,10-secoandrosta-1,3,5(10)-triene-9,17-dione monooxygenase: O987_07755; 3-hydroxy-9,10-secoandrosta-1,3,5(10)-triene-9,17-dione monooxygenase reductase component: O987_07750.
- 3,4-Dihydroxy-9,10-secoandrosta-1,3,5(10)-triene-9,17-dione => 3-Hydroxy-5,9,17-trioxo-4,5:9,10-disecoandrosta-1(10),2-dien-4-oate. 3,4-Dihydroxy-9,10-secoandrosta-1,3,5(10)-triene-9,17-dione + Oxygen <=> 3-Hydroxy-5,9,17-trioxo-4,5:9,10-disecoandrosta-1(10),2-dien-4-oate (R04597, EC 1.13.11.25). Catalysed by 3,4-dihydroxy-9,10-secoandrosta-1,3,5(10)-triene-9,17-dione 4,5-dioxygenase: O987_07285.
- 3-Hydroxy-5,9,17-trioxo-4,5:9,10-disecoandrosta-1(10),2-dien-4-oate => 3-[(3aS,4S,7aS)-7a-Methyl-1,5-dioxo-octahydro-1H-inden-4-yl]propanoate. 3-Hydroxy-5,9,17-trioxo-4,5:9,10-disecoandrosta-1(10),2-dien-4-oate + H2O <=> 3-[(3aS,4S,7aS)-7a-Methyl-1,5-dioxo-octahydro-1H-inden-4-yl]propanoate + (2Z,4Z)-2-Hydroxyhexa-2,4-dienoate (R09883, EC 3.7.1.17). Catalysed by 4,5:9,10-diseco-3-hydroxy-5,9,17-trioxoandrosta-1(10),2-diene-4-oate hydrolase: O987_07745.
- 3-[(3aS,4S,7aS)-7a-Methyl-1,5-dioxo-octahydro-1H-inden-4-yl]propanoate => 3-[(3aS,4S,7aS)-7a-Methyl-1,5-dioxo-octahydro-1H-inden-4-yl]propanoyl-CoA. ATP + 3-[(3aS,4S,7aS)-7a-Methyl-1,5-dioxo-octahydro-1H-inden-4-yl]propanoate + CoA <=> AMP + Diphosphate + 3-[(3aS,4S,7aS)-7a-Methyl-1,5-dioxo-octahydro-1H-inden-4-yl]propanoyl-CoA (R10769, EC 6.2.1.41). Catalysed by HIP---CoA ligase: O987_07775.
- 3-[(3aS,4S,7aS)-7a-Methyl-1,5-dioxo-octahydro-1H-inden-4-yl]propanoyl-CoA <=> 3-[(3aS,4S,5R,7aS)-5-Hydroxy-7a-methyl-1-oxooctahydro-1H-inden-4-yl]propanoyl-CoA (R13475, EC 1.1.-.-). Catalysed by hydroxylacyl dehydrogenase: O987_07350.
- 3-[(3aS,4S,5R,7aS)-5-Hydroxy-7a-methyl-1-oxooctahydro-1H-inden-4-yl]propanoyl-CoA => (2E)-3-[(3aS,4S,5R,7aS)-5-Hydroxy-7a-methyl-1-oxooctahydro-1H-inden-4-yl]prop-2-enoyl-CoA. 3-[(3aS,4S,5R,7aS)-5-Hydroxy-7a-methyl-1-oxooctahydro-1H-inden-4-yl]propanoyl-CoA + Acceptor <=> (2E)-3-[(3aS,4S,5R,7aS)-5-Hydroxy-7a-methyl-1-oxooctahydro-1H-inden-4-yl]prop-2-enoyl-CoA + Reduced acceptor (R13476, EC 1.3.99.-). Catalysed by 5OH-HIP-CoA dehydrogenase: O987_07340.
- 3-[(3aS,4S,5R,7aS)-5-Hydroxy-7a-methyl-1-oxooctahydro-1H-inden-4-yl]-3-hydroxypropanoyl-CoA <=> 3-[(3aS,4S,5R,7aS)-5-Hydroxy-7a-methyl-1-oxooctahydro-1H-inden-4-yl]-3-oxopropanoyl-CoA (R13478). Catalysed by 3-hydroxyl acyl-CoA dehydrogenase: O987_07335.
- 3-[(3aS,4S,5R,7aS)-5-Hydroxy-7a-methyl-1-oxooctahydro-1H-inden-4-yl]-3-oxopropanoyl-CoA => Acetyl-CoA + (3aS,4S,5R,7aS)-5-Hydroxy-7a-methyl-1-oxooctahydro-1H-indene-4-carboxyl-CoA. 3-[(3aS,4S,5R,7aS)-5-Hydroxy-7a-methyl-1-oxooctahydro-1H-inden-4-yl]-3-oxopropanoyl-CoA + CoA <=> (3aS,4S,5R,7aS)-5-Hydroxy-7a-methyl-1-oxooctahydro-1H-indene-4-carboxyl-CoA + Acetyl-CoA (R13479, EC 2.3.1.16). Catalysed by acetyl-CoA acyltransferase: O987_07325, O987_07360, O987_22200.
- (3aS,4S,5R,7aS)-5-Hydroxy-7a-methyl-1-oxooctahydro-1H-indene-4-carboxyl-CoA <=> (7aS)-7a-Methyl-1,5-dioxo-2,3,5,6,7,7a-hexahydro-1H-indene-4-carboxyl-CoA (R13480). Catalysed by hydroxylacyl dehydrogenase: O987_07350; acyl-CoA dehydrogenase: O987_07305.
- (7aS)-7a-Methyl-1,5-dioxo-2,3,5,6,7,7a-hexahydro-1H-indene-4-carboxyl-CoA => (3R)-2-(2-carboxyethyl)-3-methyl-6-oxocyclohex-1-ene-1-carboxyl-CoA. (7aS)-7a-Methyl-1,5-dioxo-2,3,5,6,7,7a-hexahydro-1H-indene-4-carboxyl-CoA + H2O <=> (3R)-2-(2-carboxyethyl)-3-methyl-6-oxocyclohex-1-ene-1-carboxyl-CoA (R13481, EC 4.1.-.-). Catalysed by HIEC-CoA hydrolase: O987_07310.
- (3R)-2-(2-carboxyethyl)-3-methyl-6-oxocyclohex-1-ene-1-carboxyl-CoA => 9-Carboxy-6-methyl-3,7-dioxononanoyl-CoA. (3R)-2-(2-carboxyethyl)-3-methyl-6-oxocyclohex-1-ene-1-carboxyl-CoA + H2O <=> 9-Carboxy-6-methyl-3,7-dioxononanoyl-CoA (R13482, EC 4.1.-.-). Catalysed by COCHEA-CoA hydrolase alpha subunit: O987_07290; COCHEA-CoA hydrolase beta subunit: O987_07295.
- 9-Carboxy-6-methyl-3,7-dioxononanoyl-CoA => Acetyl-CoA + 7-Carboxy-4-methyl-5-oxoheptanoyl-CoA. 9-Carboxy-6-methyl-3,7-dioxononanoyl-CoA + CoA <=> 7-Carboxy-4-methyl-5-oxoheptanoyl-CoA + Acetyl-CoA (R13483, EC 2.3.1.16). Catalysed by acetyl-CoA acyltransferase: O987_07325, O987_07360, O987_22200.
- 7-Carboxy-4-methyl-5-oxoheptanoyl-CoA => (2E)-7-Carboxy-4-methyl-5-oxohept-2-enoyl-CoA. 7-Carboxy-4-methyl-5-oxoheptanoyl-CoA + Acceptor <=> (2E)-7-Carboxy-4-methyl-5-oxohept-2-enoyl-CoA + Reduced acceptor (R13484, EC 1.3.99.-). Catalysed by acyl-CoA dehydrogenase: O987_07315.
- (2E)-7-Carboxy-4-methyl-5-oxohept-2-enoyl-CoA => 7-Carboxy-3-hydroxy-4-methyl-5-oxoheptanoyl-CoA. (2E)-7-Carboxy-4-methyl-5-oxohept-2-enoyl-CoA + H2O <=> 7-Carboxy-3-hydroxy-4-methyl-5-oxoheptanoyl-CoA (R13485, EC 4.2.1.-). Catalysed by enoyl-CoA hydratase: O987_07300.
- Delta4-Dafachronic acid => (25S)-3-Oxocholest-4-en-26-oyl-CoA. ATP + Delta4-Dafachronic acid + CoA <=> AMP + Diphosphate + (25S)-3-Oxocholest-4-en-26-oyl-CoA (R10770, EC 6.2.1.42). Catalysed by 3-oxocholest-4-en-26-oate---CoA ligase: O987_07490.
- (25S)-3-Oxocholest-4-en-26-oyl-CoA => 3-Oxocholest-4,24-dien-26-oyl-CoA. (25S)-3-Oxocholest-4-en-26-oyl-CoA + Acceptor <=> 3-Oxocholest-4,24-dien-26-oyl-CoA + Reduced acceptor (R13463, EC 1.3.99.-). Catalysed by 3-oxocholest-4-en-26-oyl-CoA dehydrogenase beta subunit: O987_07635.
- (25R)-3-Oxocholest-4-en-26-oate => (25R)-3-Oxocholest-4-en-26-oyl-CoA. (25R)-3-Oxocholest-4-en-26-oate + ATP + CoA <=> (25R)-3-Oxocholest-4-en-26-oyl-CoA + AMP + Diphosphate (R13461, EC 6.2.1.42). Catalysed by 3-oxocholest-4-en-26-oate---CoA ligase: O987_07490.
- Testosterone => Androstenedione. Testosterone + NAD+ <=> Androstenedione + NADH + H+ (R01836, EC 1.1.1.51). Catalysed by 3(or 17)beta-hydroxysteroid dehydrogenase: O987_11065.
- Testosterone => Androstenedione. Testosterone + NADP+ <=> Androstenedione + NADPH + H+ (R01838, EC 1.1.1.51). Catalysed by 3(or 17)beta-hydroxysteroid dehydrogenase: O987_11065.
- 2-Hydroxy-cis-hex-2,4-dienoate => 4-Hydroxy-2-oxohexanoic acid. 2-Hydroxy-cis-hex-2,4-dienoate + H2O <=> 4-Hydroxy-2-oxohexanoic acid (R05864, EC 4.2.1.132). Catalysed by 2-oxopent-4-enoate/cis-2-oxohex-4-enoate hydratase: O987_07740.
- 4-Hydroxy-2-oxohexanoic acid => Pyruvate + Propanal. Propanal + Pyruvate <=> 4-Hydroxy-2-oxohexanoic acid (R05298, EC 4.1.3.43). Catalysed by 4-hydroxy-2-oxovalerate/4-hydroxy-2-oxohexanoate aldolase: O987_07730.
- Propanal <=> Propanoyl-CoA. Propanal + NAD+ + CoA <=> Propanoyl-CoA + NADH + H+ (R09097, EC 1.2.1.87). Catalysed by acetaldehyde/propanal dehydrogenase: O987_07735.
- Epiandrosterone => 5alpha-Androstane-3,17-dione. Epiandrosterone + NAD+ <=> 5alpha-Androstane-3,17-dione + NADH + H+ (R09956, EC 1.1.1.51). Catalysed by 3(or 17)beta-hydroxysteroid dehydrogenase: O987_11065.
- 5alpha-Androstane-3,17-dione => Androstenedione. 5alpha-Androstane-3,17-dione + Acceptor <=> Androstenedione + Reduced acceptor (R01834, EC 1.3.99.5). Catalysed by 3-oxo-5alpha-steroid 4-dehydrogenase: O987_07765.
- Dehydroepiandrosterone => 5-Androstene-3,17-dione. Dehydroepiandrosterone + NAD+ <=> 5-Androstene-3,17-dione + NADH + H+ (R09957, EC 1.1.1.51). Catalysed by 3(or 17)beta-hydroxysteroid dehydrogenase: O987_11065.
- 5-Androstene-3,17-dione <=> Androstenedione (R09955, EC 5.3.3.1). Catalysed by steroid Delta-isomerase: O987_07595.
- 3,24-Dioxocholest-4-en-26-oyl-CoA => Propanoyl-CoA + 3-Oxochol-4-en-24-oyl-CoA. 3,24-Dioxocholest-4-en-26-oyl-CoA + CoA <=> 3-Oxochol-4-en-24-oyl-CoA + Propanoyl-CoA (R13467, EC 2.3.1.16). Catalysed by acetyl-CoA acyltransferase: O987_07325, O987_07360, O987_22200.
- 3,22-Dioxochol-4-en-24-oyl-CoA => Acetyl-CoA + 3-Oxopregnene-20-carboxyl-CoA. 3,22-Dioxochol-4-en-24-oyl-CoA + CoA <=> 3-Oxopregnene-20-carboxyl-CoA + Acetyl-CoA (R13471, EC 2.3.1.16). Catalysed by acetyl-CoA acyltransferase: O987_07325, O987_07360, O987_22200.
- 3-Oxo-4,17-pregnadiene-20-carboxyl-CoA => 17-Hydroxy-3-oxo-4-pregnene-20-carboxyl-CoA. 3-Oxo-4,17-pregnadiene-20-carboxyl-CoA + H2O <=> 17-Hydroxy-3-oxo-4-pregnene-20-carboxyl-CoA (R13473, EC 4.2.1.-). Catalysed by 3-oxo-4,17-pregnadiene-20-carboxyl-CoA hydratase alpha subunit: O987_07630; 3-oxo-4,17-pregnadiene-20-carboxyl-CoA hydratase beta subunit: O987_07640.
- 17-Hydroxy-3-oxo-4-pregnene-20-carboxyl-CoA => Propanoyl-CoA + Androstenedione. 17-Hydroxy-3-oxo-4-pregnene-20-carboxyl-CoA <=> Androstenedione + Propanoyl-CoA (R13474, EC 4.1.3.-). Catalysed by 17-hydroxy-3-oxo-4-pregnene-20-carboxyl-CoA lyase: O987_07645.
